Gut microbiome atlas model msp_0756: Sulfur metabolism
Organism: unclassified Blautia (metagenomic species pangenome msp_0756)
3 reactions.
The model file names no subsystems; reactions are grouped by the subsystem or pathway that their identifiers have in BiGG, VMH, KEGG or MetaCyc, so a group may be only a fragment of its pathway.

1. 3'-Phospho-5'-adenylyl sulfate 3'(2')-phosphohydrolase, EC 3.1.3.7
   H2O + 3-phosphoadenylylsulfate => Phosphate + H+ + APS  (cytosol)

2. Sulfur:oxygen oxidoreductase, EC 1.13.11.18
   H2O + O2 + S => H+ + Sulfite  (cytosol)

3. hydrogen-sulfide:NADP+ oxidoreductase, EC 1.8.1.2, 1.8.2.2
   3 NADPH + 4 H+ + Sulfite => 3 H2O + 3 NADP + H2S  (cytosol)